Glycerophospholipid metabolism in Arthroderma benhamiae (strain ATCC MYA-4681 / CBS 112371)
Subsystem of Path2Models BMID000000141028, a genome-scale metabolic model of Arthroderma benhamiae (strain ATCC MYA-4681 / CBS 112371). It holds 41 reactions and 26 genes.
The model assigns no subsystems; reactions are grouped by the KEGG pathway of their KEGG reaction, so a group may be only a fragment of its pathway. Arrows are two-way because the pipeline did not curate directions.

- H(+) + CMP + 3-sn-phosphatidyl-L-serine <=> a CDP-diacylglycerol + L-serine in the intracellular. CDP-diacylglycerol:L-serine 3-phosphatidyltransferase (EC 2.7.8.8), encoded by ARB_03470.
- H(+) + diphosphate(3-) + a CDP-diacylglycerol <=> H(+) + a 1,2-diacylglycerol-3-phosphate + CTP(3-) in the intracellular. CTP:phosphatidate cytidyltransferase (EC 2.7.7.41), encoded by ARB_04181.
- 1,2-diacyl-sn-glycerol + phosphate <=> a 1,2-diacylglycerol-3-phosphate + H2O in the intracellular. 1,2-diacyl-sn-glycerol 3-phosphate phosphohydrolase (EC 3.1.3.4, 3.1.3.81), encoded by ARB_00030 or ARB_05368.
- a 1,2-diacylglycerol-3-phosphate + CoA <=> 1-acyl-sn-glycerol 3-phosphate + acyl-CoA in the intracellular. acyl-CoA:1-acyl-sn-glycerol-3-phosphate 2-O-acyltransferase (EC 2.3.1.51), encoded by ARB_04117 or ARB_04925.
- CoA + 1-acyl-sn-glycerol 3-phosphate <=> acyl-CoA + sn-glycerol 3-phosphate(2-) in the intracellular. acyl-CoA:sn-glycerol-3-phosphate 1-O-acyltransferase (EC 2.3.1.15), encoded by ARB_02331.
- CoA + 1-acylglycerone 3-phosphate <=> acyl-CoA + glycerone phosphate in the intracellular. Acyl-CoA:glycerone-phosphate O-acyltransferase (EC 2.3.1.42), encoded by ARB_02331.
- a 1,2-diacyl-sn-glycero-3-phosphocholine + CoA <=> acyl-CoA + 1-acylglycerophosphocholine in the intracellular. Acyl-CoA:1-acyl-sn-glycero-3-phosphocholine O-acyltransferase (EC 2.3.1.23, 2.3.1.51), encoded by ARB_04117.
- H(+) + fatty acid anion + 1-acylglycerophosphocholine <=> H(+) + a 1,2-diacyl-sn-glycero-3-phosphocholine + H2O in the intracellular. Phosphatidylcholine 2-acylhydrolase (EC 3.1.1.4), encoded by ARB_00638.
- H(+) + a 1,2-diacylglycerol-3-phosphate + choline <=> a 1,2-diacyl-sn-glycero-3-phosphocholine + H2O in the intracellular. Phosphatidylcholine phosphatidohydrolase (EC 3.1.4.4), encoded by ARB_03242 or ARB_07201.
- H(+) + a 1,2-diacyl-sn-glycero-3-phosphocholine + S-adenosyl-L-homocysteine <=> S-adenosyl-L-methionine + phosphatidyl-N,N-dimethylethanolamine in the intracellular. S-Adenosyl-L-methionine:phosphatidyl-N-dimethylethanolamine N-methyltransferase (EC 2.1.1.16, 2.1.1.71), encoded by ARB_08040.
- H(+) + S-adenosyl-L-homocysteine + phosphatidyl-N,N-dimethylethanolamine <=> S-adenosyl-L-methionine + phosphatidyl-N-methylethanolamine in the intracellular. S-Adenosyl-L-methionine:phosphatidyl-N-methylethanolamine N-methyltransferase (EC 2.1.1.16, 2.1.1.71), encoded by ARB_08040.
- H(+) + S-adenosyl-L-homocysteine + phosphatidyl-N-methylethanolamine <=> S-adenosyl-L-methionine + sn-glycero-3-phosphoethanolamine zwitterion in the intracellular. S-Adenosyl-L-methionine:phosphatidylethanolamine N-methyltransferase (EC 2.1.1.17), encoded by ARB_07401.
- H(+) + a diacylglycerolhomoserine + 5'-S-methyl-5'-thioadenosine <=> S-adenosyl-L-methionine + 1,2-diacyl-sn-glycerol in the intracellular. S-adenosyl-L-methionine:1,2-diacyl-sn-glycerol 3-amino-3-carboxypropyltransferase, encoded by ARB_06526.
- H(+) + a 1,2-diacylglycerol-3-phosphate + CDP <=> 1,2-diacyl-sn-glycerol + CTP(3-) in the intracellular. CTP:1,2-diacyl-sn-glycerol 3-phosphotransferase (EC 2.7.1.174), encoded by ARB_05368 or ARB_00030.
- H(+) + a 1,2-diacylglycerol-3-phosphate + ADP <=> ATP + 1,2-diacyl-sn-glycerol in the intracellular. ATP:1,2-diacylglycerol 3-phosphotransferase (EC 2.7.1.107), encoded by ARB_00030 or ARB_05368.
- H(+) + diphosphate(3-) + CDP-ethanolamine(1-) <=> H(+) + phosphoethanolamine + CTP(3-) in the intracellular. CTP:ethanolamine-phosphate cytidylyltransferase (EC 2.7.7.14), encoded by ARB_02647.
- H(+) + phosphoethanolamine + ADP <=> ethanolamine + ATP in the intracellular. ATP:ethanolamine O-phosphotransferase (EC 2.7.1.82), encoded by ARB_03676.
- H2O + sn-glycero-3-phosphoethanolamine zwitterion <=> a 1,2-diacylglycerol-3-phosphate + ethanolamine in the intracellular. Phosphatidylethanolamine phosphatidohydrolase (EC 3.1.4.4), encoded by ARB_03242 or ARB_07201.
- H2O + sn-glycero-3-phosphoethanolamine zwitterion <=> H(+) + ethanolamine + sn-glycerol 3-phosphate(2-) in the intracellular. sn-Glycero-3-phosphoethanolamine glycerophosphohydrolase (EC 3.1.4.2, 3.1.4.46), encoded by ARB_04177.
- ethanolamine + 3-sn-phosphatidyl-L-serine <=> sn-glycero-3-phosphoethanolamine zwitterion + L-serine in the intracellular. L-1-phosphatidylethanolamine:L-serine phosphatidyltransferase (EC 2.7.8.29), encoded by ARB_02140.
- H2O + sn-glycero-3-phosphoethanolamine zwitterion <=> H(+) + fatty acid anion + 1-acyl-sn-glycero-3-phosphoethanolamine in the intracellular. Phosphatidylethanolamine 2-acylhydrolase (EC 3.1.1.4), encoded by ARB_00638.
- H2O + 1-acyl-sn-glycero-3-phosphoethanolamine <=> H(+) + sn-glycero-3-phosphoethanolamine zwitterion + fatty acid anion in the intracellular. 1-Acyl-sn-glycero-3-phosphoethanolamine aldehydohydrolase (EC 3.1.1.5), encoded by ARB_05919 or ARB_05984.
- H2O + 2-acyl-sn-glycero-3-phosphoethanolamine <=> sn-glycero-3-phosphoethanolamine zwitterion + fatty acid anion in the intracellular. L-2-Lysophosphatidylethanolamine aldehydohydrolase (EC 3.1.1.5), encoded by ARB_05984.
- H2O + 2-acylglycerophosphocholine <=> H(+) + L-alpha-glycerophosphocholine + fatty acid anion in the intracellular. R02744 (EC 3.1.1.5), encoded by ARB_05984.
- H2O + 1-acylglycerophosphocholine <=> L-alpha-glycerophosphocholine + fatty acid anion in the intracellular. 1-Acyl-sn-glycero-3-phosphocholine acylhydrolase (EC 3.1.1.4, 3.1.1.5), encoded by ARB_05919 or ARB_05984.
- H2O + L-alpha-glycerophosphocholine <=> H(+) + sn-glycerol 3-phosphate(2-) + choline in the intracellular. sn-Glycero-3-phosphocholine glycerophosphohydrolase (EC 3.1.4.2, 3.1.4.46), encoded by ARB_04177.
- H(+) + choline phosphate + ADP <=> ATP + choline in the intracellular. ATP:choline phosphotransferase (EC 2.7.1.32), encoded by ARB_02103.
- H2O + choline phosphate <=> phosphate + choline in the intracellular. Phosphocholine phosphohydrolase (EC 2.7.7.15, 3.1.3.75), encoded by ARB_02103.
- H(+) + NADH(2-) + glycerone phosphate <=> sn-glycerol 3-phosphate(2-) + NAD(+) in the intracellular. sn-Glycerol-3-phosphate:NAD+ 2-oxidoreductase (EC 1.1.1.261, 1.1.1.8, 1.1.1.94), encoded by ARB_07180.
- H(+) + sn-glycerol 3-phosphate(2-) + FAD <=> H(+) + FADH2 + glycerone phosphate in the intracellular. sn-Glycerol-3-phosphate:(acceptor) 2-oxidoreductase (EC 1.1.5.3, 1.1.99.5), encoded by ARB_02607.
- H(+) + CMP + 3-(3-sn-phosphatidyl)-sn-glycerol 1-phosphate <=> a CDP-diacylglycerol + sn-glycerol 3-phosphate(2-) in the intracellular. CDP-diacylglycerol:sn-glycerol-3-phosphate 3-phosphatidyltransferase (EC 2.7.8.5), encoded by ARB_07136.
- H(+) + CMP + a cardiolipin <=> a CDP-diacylglycerol + sn-glycerol 3-phosphate(2-) in the intracellular. CDP-diacylglycerol:phosphatidylglycerol 3-phosphatidyltransferase (EC 2.7.8.-, 2.7.8.5), encoded by ARB_04118.
- alditol + a cardiolipin <=> 2 sn-glycerol 3-phosphate(2-) in the intracellular. R07390 (EC 2.7.8.-), encoded by ARB_04118.
- CoA + sn-glycerol 3-phosphate(2-) <=> acyl-CoA + 1-acyl-sn-glycero-3-phosphoglycerol in the intracellular. acyl-CoA:1-acyl-sn-glycero-3-phosphoglycerol O-acyltransferase (EC 2.3.1.-, 2.3.1.51), encoded by ARB_04117.
- CoA + sn-glycero-3-phosphoethanolamine zwitterion <=> acyl-CoA + 1-acyl-sn-glycero-3-phosphoethanolamine in the intracellular. Acyl-CoA:1-acyl-sn-glycero-3-phosphoethanolamine O-acyltransferase (EC 2.3.1.23, 2.3.1.51), encoded by ARB_04117.
- CoA + a 1-phosphatidyl-1D-myo-inositol <=> acyl-CoA + 1-acylglycerophosphoinositol in the intracellular. acyl-CoA:1-acyl-sn-glycero-3-phosphoinositol O-acyltransferase (EC 2.3.1.-, 2.3.1.51), encoded by ARB_04117.
- CoA + a cardiolipin <=> a monolysocardiolipin + acyl-CoA in the intracellular. R09037 (EC 2.3.1.-), encoded by ARB_00562.
- CoA + 3-sn-phosphatidyl-L-serine <=> 1-acyl-sn-glycero-3-phosphoserine + acyl-CoA in the intracellular. acyl-CoA:1-acyl-sn-glycero-3-phosphoserine O-acyltransferase (EC 2.3.1.-, 2.3.1.51), encoded by ARB_04117.
- H(+) + 3-sn-phosphatidyl-L-serine <=> CO(2) + sn-glycero-3-phosphoethanolamine zwitterion in the intracellular. Phsophatidyl-L-serine carboxy-lyase (EC 4.1.1.65), encoded by ARB_02140.
- 3 H(+) + a diacylglyceryl-N,N,N-trimethylhomoserine + 3 S-adenosyl-L-homocysteine <=> a diacylglycerolhomoserine + 3 S-adenosyl-L-methionine in the intracellular. S-adenosylmethionine:diacylglycerylhomoserine N-methyltransferase (diacylglyceryl-N,N,N-trimethylhomoserine-forming), encoded by ARB_06526.
- H(+) + 1-acylglycerone 3-phosphate + NADPH <=> 1-acyl-sn-glycerol 3-phosphate + NADP(+) in the intracellular. R02756 (EC 1.1.1.101), encoded by ARB_06074.